Pentose phosphate pathway in unclassified RF39 Mollicutes (metagenomic species pangenome msp_1995)
Subsystem of Gut microbiome atlas model msp_1995, a genome-scale metabolic model of unclassified RF39 Mollicutes (metagenomic species pangenome msp_1995). It holds 11 reactions.
The model file names no subsystems; reactions are grouped by the subsystem or pathway that their identifiers have in BiGG, VMH, KEGG or MetaCyc, so a group may be only a fragment of its pathway.

- ATP + D-Ribose → ADP + ribose-5-phosphate in the cytosol. ATP:D-ribose 5-phosphotransferase (EC 2.7.1.15), no gene assigned.
- ATP + ribose-5-phosphate → AMP + PRPP in the cytosol. ATP:D-ribose-5-phosphate pyrophosphotransferase (EC 2.7.6.1), no gene assigned.
- ribose-5-phosphate ⇌ D-Ribulose5-phosphate in the cytosol. D-Ribose-5-phosphate ketol-isomerase (EC 5.3.1.6), no gene assigned.
- D-Ribulose5-phosphate ⇌ D-Xylulose5-phosphate in the cytosol. D-Ribulose-5-phosphate 3-epimerase (EC 5.1.3.1), no gene assigned.
- Phosphate + H+ + D-Xylulose5-phosphate → H2O + Glyceraldehyde3-phosphate + Acetylphosphate in the cytosol. D-Xylulose 5-phosphate D-glyceraldehyde-3-phosphate-lyase (EC 4.1.2.9), no gene assigned.
- Glyceraldehyde3-phosphate + Sedoheptulose7-phosphate → ribose-5-phosphate + D-Xylulose5-phosphate in the cytosol. Sedoheptulose-7-phosphate:D-glyceraldehyde-3-phosphate (EC 2.2.1.1), no gene assigned.
- Ribose 1-phosphate ⇌ ribose-5-phosphate in the cytosol. D-Ribose 1,5-phosphomutase (EC 5.4.2.2, 5.4.2.7), no gene assigned.
- NAD + beta-D-Glucose ⇌ NADH + H+ + Gluconolactone in the cytosol. beta-D-Glucose:NAD+ 1-oxoreductase (EC 1.1.1.47), no gene assigned.
- NADP + beta-D-Glucose ⇌ NADPH + H+ + Gluconolactone in the cytosol. beta-D-Glucose:NADP+ 1-oxoreductase (EC 1.1.1.47), no gene assigned.
- ATP + 2-keto-3-deoxygluconate → ADP + 2-Keto-3-deoxy-6-phosphogluconate in the cytosol. ATP:2-dehydro-3-deoxy-D-gluconate 6-phosphotransferase (EC 2.7.1.45), no gene assigned.
- ATP + Glycerate → ADP + 2-Phospho-D-glycerate in the cytosol. glycerate kinase (EC 2.7.1.31), no gene assigned.